Efferocytosis - Hydrogenophaga sp. SNF1
KEGG pathway hydr04148
Organism: Hydrogenophaga sp. SNF1 (Prokaryotes > Bacteria > Betaproteobacteria > Hydrogenophaga)
The steps and any description are KEGG's general ones. This genome's genes are matched to them by orthology.
Class: Cellular Processes > Transport and catabolism

## Genes
- rocF (SOM08_18270): (GenBank) arginase [K01476; EC 3.5.3.1]
- petA (SOM08_04575): (GenBank) ubiquinol-cytochrome c reductase iron-sulfur subunit [K00411; EC 7.1.1.8]
